One subsystem of EMBL GEMs Actinomadura chibensis NBRC 106107, a genome-scale metabolic model of Actinomadura chibensis NBRC 106107: 51 reactions and 42 genes.
The model file names no subsystems; reactions are grouped by the subsystem or pathway that their identifiers have in BiGG, VMH, KEGG or MetaCyc, so a group may be only a fragment of its pathway.

1. Acyl-CoA dehydrogenase (butanoyl-CoA), EC 1.3.99.3
   Butanoyl-CoA + FAD ⇌ Crotonoyl-CoA + FADH2  (cytosol)
   Genes: WP_067891686.1 or WP_067893673.1 or WP_067893719.1 or WP_067894717.1 or WP_067896765.1 or WP_067897465.1 or WP_067899861.1 or WP_083981748.1

2. 3-hydroxyacyl-CoA dehydratase (3-hydroxybutanoyl-CoA), EC 4.2.1.55
   (S)-3-Hydroxybutanoyl-CoA ⇌ Crotonoyl-CoA + H2O  (cytosol)
   Genes: WP_067883745.1 or WP_067887994.1 or WP_067887997.1 or WP_067888364.1 or WP_067890491.1 or WP_067893386.1 or WP_067893705.1 or WP_067898510.1

3. Acyl-CoA dehydrogenase (hexanoyl-CoA), EC 1.3.99.3
   FAD + Hexanoyl-CoA (n-C6:0CoA) ⇌ FADH2 + Trans-Hex-2-enoyl-CoA  (cytosol)
   Genes: WP_067891686.1 or WP_067893673.1 or WP_067893719.1 or WP_067894717.1 or WP_067896765.1 or WP_067897465.1 or WP_067899861.1 or WP_083981748.1

4. 3-hydroxyacyl-CoA dehydratase (3-hydroxyhexanoyl-CoA), EC 4.2.1.74
   (S)-3-Hydroxyhexanoyl-CoA ⇌ H2O + Trans-Hex-2-enoyl-CoA  (cytosol)
   Genes: WP_067883745.1 or WP_067887994.1 or WP_067887997.1 or WP_067888364.1 or WP_067888616.1 or WP_067890491.1 or WP_067893386.1 or WP_067893667.1 or WP_067893705.1 or WP_067898510.1

5. Acyl-CoA dehydrogenase (octanoyl-CoA), EC 1.3.99.3
   FAD + Octanoyl-CoA (n-C8:0CoA) ⇌ FADH2 + Trans-Oct-2-enoyl-CoA  (cytosol)
   Genes: WP_067893673.1 or WP_067893719.1 or WP_067894717.1 or WP_067896765.1 or WP_067897465.1 or WP_067899861.1 or WP_083981748.1

6. 3-hydroxyacyl-CoA dehydratase (3-hydroxyoctanoyl-CoA), EC 4.2.1.74
   (S)-3-Hydroxyoctanoyl-CoA ⇌ H2O + Trans-Oct-2-enoyl-CoA  (cytosol)
   Genes: WP_067883745.1 or WP_067887994.1 or WP_067887997.1 or WP_067888364.1 or WP_067888616.1 or WP_067890491.1 or WP_067893386.1 or WP_067893667.1 or WP_067893705.1 or WP_067898510.1

7. Acyl-CoA dehydrogenase (dodecanoyl-CoA), EC 1.3.99.3
   Dodecanoyl-CoA (n-C12:0CoA) + FAD → Trans-Dodec-2-enoyl-CoA + FADH2  (cytosol)
   Genes: WP_067893673.1 or WP_067893719.1 or WP_067894717.1 or WP_067896765.1 or WP_067897465.1 or WP_067899861.1 or WP_083981748.1

8. 3-hydroxyacyl-CoA dehydratase (3-hydroxydodecanoyl-CoA), EC 4.2.1.74
   (S)-3-Hydroxydodecanoyl-CoA ⇌ Trans-Dodec-2-enoyl-CoA + H2O  (cytosol)
   Genes: WP_067883745.1 or WP_067887994.1 or WP_067887997.1 or WP_067888364.1 or WP_067890491.1 or WP_067893386.1 or WP_067893705.1 or WP_067898510.1

9. Acyl-CoA dehydrogenase (tetradecanoyl-CoA), EC 1.3.99.3
   FAD + Tetradecanoyl-CoA (n-C14:0CoA) ⇌ FADH2 + Trans-Tetradec-2-enoyl-CoA  (cytosol)
   Genes: WP_067893673.1 or WP_067893719.1 or WP_067894717.1 or WP_067896765.1 or WP_067897465.1 or WP_067899861.1 or WP_083981748.1

10. 3-cis-2-trans-enoyl-CoA isomerase, EC 5.3.3.8
   Tetradecenoyl-CoA (n-C14:1CoA) ⇌ Trans-Tetradec-2-enoyl-CoA  (cytosol)
   Genes: WP_067883745.1 or WP_067887994.1 or WP_067887997.1 or WP_067888364.1 or WP_067890491.1 or WP_067893386.1 or WP_067893705.1 or WP_067898510.1

11. 3-hydroxyacyl-CoA dehydratase (3-hydroxytetradecanoyl-CoA), EC 4.2.1.74
   (S)-3-Hydroxytetradecanoyl-CoA ⇌ H2O + Trans-Tetradec-2-enoyl-CoA  (cytosol)
   Genes: WP_067883745.1 or WP_067887994.1 or WP_067887997.1 or WP_067888364.1 or WP_067888616.1 or WP_067890491.1 or WP_067893386.1 or WP_067893667.1 or WP_067893705.1 or WP_067898510.1

12. Acyl-CoA dehydrogenase (octadecanoyl-CoA)
   FAD + Stearoyl-CoA (n-C18:0CoA) ⇌ FADH2 + Trans-Octadec-2-enoyl-CoA  (cytosol)
   Genes: WP_067893673.1 or WP_067893719.1 or WP_067894717.1 or WP_067896765.1 or WP_067897465.1 or WP_067899861.1 or WP_083981748.1

13. 3-cis-2-trans-enoyl-CoA isomerase, EC 5.3.3.8
   Octadecenoyl-CoA (n-C18:1CoA) ⇌ Trans-Octadec-2-enoyl-CoA  (cytosol)
   Genes: WP_067883745.1 or WP_067887994.1 or WP_067887997.1 or WP_067888364.1 or WP_067890491.1 or WP_067893386.1 or WP_067893705.1 or WP_067898510.1

14. 3-hydroxyacyl-CoA dehydratase (3-hydroxyoctadecanoyl-CoA), EC 4.2.1.134
   (S)-3-Hydroxyoctadecanoyl-CoA ⇌ H2O + Trans-Octadec-2-enoyl-CoA  (cytosol)
   Genes: WP_067883745.1 or WP_067887994.1 or WP_067887997.1 or WP_067888364.1 or WP_067890491.1 or WP_067893386.1 or WP_067893705.1 or WP_067898510.1

15. 3-cis-2-trans-enoyl-CoA isomerase, EC 5.3.3.8
   Hexadecenoyl-CoA (n-C16:1CoA) ⇌ Trans-Hexadec-2-enoyl-CoA  (cytosol)
   Genes: WP_067883745.1 or WP_067887994.1 or WP_067887997.1 or WP_067888364.1 or WP_067890491.1 or WP_067893386.1 or WP_067893705.1 or WP_067898510.1

16. Acyl-CoA dehydrogenase (hexadecanoyl-CoA), EC 1.3.99.3
   FAD + Palmitoyl-CoA (n-C16:0CoA) ⇌ FADH2 + Trans-Hexadec-2-enoyl-CoA  (cytosol)
   Genes: WP_067893673.1 or WP_067893719.1 or WP_067894717.1 or WP_067896765.1 or WP_067897465.1 or WP_067899861.1 or WP_083981748.1

17. 3-hydroxyacyl-CoA dehydratase (3-hydroxyhexadecanoyl-CoA), EC 4.2.1.74
   (S)-3-Hydroxyhexadecanoyl-CoA ⇌ H2O + Trans-Hexadec-2-enoyl-CoA  (cytosol)
   Genes: WP_067883745.1 or WP_067887994.1 or WP_067887997.1 or WP_067888364.1 or WP_067888616.1 or WP_067890491.1 or WP_067893386.1 or WP_067893667.1 or WP_067893705.1 or WP_067898510.1

18. Acetyl-CoA C-acetyltransferase, EC 2.3.1.9
   2 Acetyl-CoA ⇌ Acetoacetyl-CoA + CoA  (cytosol)
   Genes: WP_067887672.1 or WP_067890270.1 or WP_067892823.1 or WP_067893723.1 or WP_067895037.1 or WP_067896467.1 or WP_067899237.1 or WP_067903101.1

19. 3-hydroxyacyl-CoA dehydrogenase (acetoacetyl-CoA), EC 1.1.1.35
   Acetoacetyl-CoA + H+ + NADH ⇌ (S)-3-Hydroxybutanoyl-CoA + NAD+  (cytosol)
   Genes: WP_067893386.1 or WP_067903123.1

20. 3-hydroxyacyl-CoA dehydrogenase (acetoacetyl-CoA), EC 1.1.1.35
   (S)-3-Hydroxybutanoyl-CoA + NAD+ → Acetoacetyl-CoA + H+ + NADH  (cytosol)
   Genes: WP_067893386.1 or WP_067901566.1

21. 3-ketoacyl-CoA thiolase, EC 2.3.1.9
   Acetoacetyl-CoA + CoA → 2 Acetyl-CoA  (cytosol)
   Genes: WP_067893723.1 or WP_067895037.1 or WP_067896467.1

22. Acetyl-CoA C-acyltransferase (butanoyl-CoA) (r), EC 2.3.1.9
   Acetyl-CoA + Butanoyl-CoA ⇌ 3-Oxohexanoyl-CoA + CoA  (cytosol)
   Genes: WP_067887672.1 or WP_067893723.1 or WP_067895037.1 or WP_067896467.1 or WP_067899237.1

23. 3-hydroxyacyl-CoA dehydrogenase (3-oxohexanoyl-CoA), EC 1.1.1.35
   3-Oxohexanoyl-CoA + H+ + NADH ⇌ (S)-3-Hydroxyhexanoyl-CoA + NAD+  (cytosol)
   Genes: WP_067893386.1 or WP_067903123.1

24. 3-hydroxyacyl-CoA dehydrogenase (3-oxohexanoyl-CoA), EC 1.1.1.35
   (S)-3-Hydroxyhexanoyl-CoA + NAD+ → 3-Oxohexanoyl-CoA + H+ + NADH  (cytosol)
   Genes: WP_067893386.1 or WP_067901566.1

25. Acetyl-CoA C-acyltransferase (hexanoyl-CoA) (r), EC 2.3.1.9
   Acetyl-CoA + Hexanoyl-CoA (n-C6:0CoA) ⇌ 3-Oxooctanoyl-CoA + CoA  (cytosol)
   Genes: WP_067887672.1 or WP_067893723.1 or WP_067895037.1 or WP_067896467.1 or WP_067899237.1

26. 3-hydroxyacyl-CoA dehydrogenase (3-oxooctanoyl-CoA), EC 1.1.1.35
   3-Oxooctanoyl-CoA + H+ + NADH ⇌ (S)-3-Hydroxyoctanoyl-CoA + NAD+  (cytosol)
   Genes: WP_067893386.1 or WP_067903123.1

27. 3-hydroxyacyl-CoA dehydrogenase (3-oxooctanoyl-CoA), EC 1.1.1.35
   (S)-3-Hydroxyoctanoyl-CoA + NAD+ → 3-Oxooctanoyl-CoA + H+ + NADH  (cytosol)
   Genes: WP_067893386.1 or WP_067901566.1

28. Acetyl-CoA C-acyltransferase (octanoyl-CoA) (r), EC 2.3.1.9
   Acetyl-CoA + Octanoyl-CoA (n-C8:0CoA) ⇌ 3-Oxodecanoyl-CoA + CoA  (cytosol)
   Genes: WP_067887672.1 or WP_067893723.1 or WP_067895037.1 or WP_067896467.1 or WP_067899237.1

29. 3-hydroxyacyl-CoA dehydrogenase (3-oxodecanoyl-CoA), EC 1.1.1.35
   3-Oxodecanoyl-CoA + H+ + NADH ⇌ (S)-3-Hydroxydecanoyl-CoA + NAD+  (cytosol)
   Genes: WP_067893386.1 or WP_067903123.1

30. 3-hydroxyacyl-CoA dehydratase (3-hydroxydecanoyl-CoA), EC 4.2.1.74
   (S)-3-Hydroxydecanoyl-CoA ⇌ Trans-Dec-2-enoyl-CoA + H2O  (cytosol)
   Genes: WP_067883745.1 or WP_067887994.1 or WP_067887997.1 or WP_067888364.1 or WP_067888616.1 or WP_067890491.1 or WP_067893386.1 or WP_067893667.1 or WP_067893705.1 or WP_067898510.1

31. Acyl-CoA dehydrogenase (decanoyl-CoA), EC 1.3.99.3
   Decanoyl-CoA (n-C10:0CoA) + FAD ⇌ Trans-Dec-2-enoyl-CoA + FADH2  (cytosol)
   Genes: WP_067893673.1 or WP_067893719.1 or WP_067894717.1 or WP_067896765.1 or WP_067897465.1 or WP_067899861.1 or WP_083981748.1

32. 3-hydroxyacyl-CoA dehydrogenase (3-oxodecanoyl-CoA), EC 1.1.1.35
   (S)-3-Hydroxydecanoyl-CoA + NAD+ → 3-Oxodecanoyl-CoA + H+ + NADH  (cytosol)
   Genes: WP_067893386.1 or WP_067901566.1

33. Acetyl-CoA C-acyltransferase (dodecanoyl-CoA) (r), EC 2.3.1.9
   Acetyl-CoA + Dodecanoyl-CoA (n-C12:0CoA) ⇌ 3-Oxotetradecanoyl-CoA + CoA  (cytosol)
   Genes: WP_067887672.1 or WP_067893723.1 or WP_067895037.1 or WP_067896467.1 or WP_067899237.1

34. 3-hydroxyacyl-CoA dehydrogenase (3-oxotetradecanoyl-CoA), EC 1.1.1.35
   3-Oxotetradecanoyl-CoA + H+ + NADH ⇌ (S)-3-Hydroxytetradecanoyl-CoA + NAD+  (cytosol)
   Genes: WP_067893386.1 or WP_067903123.1

35. 3-hydroxyacyl-CoA dehydrogenase (3-oxotetradecanoyl-CoA), EC 1.1.1.35
   (S)-3-Hydroxytetradecanoyl-CoA + NAD+ → 3-Oxotetradecanoyl-CoA + H+ + NADH  (cytosol)
   Genes: WP_067893386.1 or WP_067901566.1

36. Acetyl-CoA C-acyltransferase (tetradecanoyl-CoA) (r), EC 2.3.1.9
   Acetyl-CoA + Tetradecanoyl-CoA (n-C14:0CoA) ⇌ 3-Oxohexadecanoyl-CoA + CoA  (cytosol)
   Genes: WP_067887672.1 or WP_067893723.1 or WP_067895037.1 or WP_067896467.1 or WP_067899237.1

37. 3-hydroxyacyl-CoA dehydrogenase (3-oxohexadecanoyl-CoA), EC 1.1.1.35
   3-Oxohexadecanoyl-CoA + H+ + NADH ⇌ (S)-3-Hydroxyhexadecanoyl-CoA + NAD+  (cytosol)
   Genes: WP_067893386.1 or WP_067903123.1

38. 3-hydroxyacyl-CoA dehydrogenase (3-oxohexadecanoyl-CoA), EC 1.1.1.35
   (S)-3-Hydroxyhexadecanoyl-CoA + NAD+ → 3-Oxohexadecanoyl-CoA + H+ + NADH  (cytosol)
   Genes: WP_067893386.1 or WP_067901566.1

39. Acetyl-CoA acyltransferase (hexadecanoyl-CoA), (r)
   3-Oxooctadecanoyl-CoA + CoA ⇌ Acetyl-CoA + Palmitoyl-CoA (n-C16:0CoA)  (cytosol)
   Genes: WP_067887672.1 or WP_067893723.1 or WP_067895037.1 or WP_067896467.1 or WP_067899237.1

40. Acetyl-CoA carboxylase, EC 6.4.1.2
   Acetyl-CoA + ATP + Bicarbonate → ADP + H+ + Malonyl-CoA + Phosphate  (cytosol)
   Genes: WP_067889712.1 and WP_067897097.1

41. Malonyl-CoA-ACP transacylase, EC 2.3.1.86
   Acyl carrier protein + Malonyl-CoA ⇌ CoA + Malonyl-[acyl-carrier protein]  (cytosol)
   Genes: WP_067902971.1 or WP_083980667.1

42. Beta-ketoacyl-ACP synthase, EC 2.3.1.86
   Acetyl-ACP + H+ + Malonyl-[acyl-carrier protein] → Acyl carrier protein + Acetoacetyl-ACP + CO2  (cytosol)
   Genes: WP_067892280.1 or WP_067892285.1 or WP_067902988.1 or WP_083980385.1 or (WP_067892280.1 and WP_067892285.1)

43. Acetyl-CoA ACP transacylase, EC 2.3.1.86
   Acyl carrier protein + Acetyl-CoA ⇌ Acetyl-ACP + CoA  (cytosol)
   Genes: WP_067892280.1 or WP_067902988.1 or WP_067904570.1 or WP_083980385.1 or (WP_067892280.1 and WP_067902982.1) or (WP_067902982.1 and WP_083980781.1)

44. Beta-ketoacyl-ACP synthase (2), EC 2.3.1.180
   Acetyl-CoA + H+ + Malonyl-[acyl-carrier protein] → Acetoacetyl-ACP + CO2 + CoA  (cytosol)
   Genes: WP_067892280.1 or WP_067902988.1 or WP_067904570.1 or WP_083980385.1 or WP_083980781.1 or (WP_067892280.1 and WP_067892285.1)

45. 3-hydroxy-myristoyl-ACP synthesis
   Dodecanoyl-ACP (n-C12:0ACP) + 2 H+ + Malonyl-[acyl-carrier protein] + NADPH → (R)-3-Hydroxytetradecanoyl-[acyl-carrier protein] + Acyl carrier protein + CO2 + NADP+  (cytosol)
   Genes: (WP_067893685.1 and WP_067902988.1) or (WP_067892280.1 and WP_067892285.1 and WP_067893685.1) or (WP_067892280.1 and WP_067892285.1 and WP_067895366.1) or (WP_067892280.1 and WP_067892285.1 and WP_067898683.1)

46. Malonyl-ACP decarboxylase, EC 4.1.1.87
   H+ + Malonyl-[acyl-carrier protein] → Acetyl-ACP + CO2  (cytosol)
   Genes: WP_067892280.1 or WP_067892285.1 or WP_067902988.1 or WP_083980385.1

47. Acetyl-CoA C-acyltransferase (decanoyl-CoA) (r), EC 2.3.1.9
   3-Oxododecanoyl-CoA + CoA → Acetyl-CoA + Decanoyl-CoA (n-C10:0CoA)  (cytosol)
   Genes: WP_067887672.1 or WP_067893723.1 or WP_067895037.1 or WP_067896467.1 or WP_067899237.1

48. 3-hydroxyacyl-CoA dehydrogenase (3-oxododecanoyl-CoA), EC 1.1.1.35
   3-Oxododecanoyl-CoA + H+ + NADH ⇌ (S)-3-Hydroxydodecanoyl-CoA + NAD+  (cytosol)
   Genes: WP_067893386.1 or WP_067903123.1

49. 3-hydroxyacyl-CoA dehydrogenase (3-oxododecanoyl-CoA), EC 1.1.1.35
   (S)-3-Hydroxydodecanoyl-CoA + NAD+ → 3-Oxododecanoyl-CoA + H+ + NADH  (cytosol)
   Genes: WP_067893386.1 or WP_067901566.1

50. 3-hydroxyacyl-CoA dehydrogenase (3-oxooctadecanoyl-CoA), peroxisomal, EC 1.1.1.35
   3-Oxooctadecanoyl-CoA + H+ + NADH ⇌ (S)-3-Hydroxyoctadecanoyl-CoA + NAD+  (cytosol)
   Genes: WP_067893386.1 or WP_067903123.1

51. 3-hydroxyacyl-CoA dehydrogenase (3-oxooctadecanoyl-CoA), EC 1.1.1.35
   (S)-3-Hydroxyoctadecanoyl-CoA + NAD+ → 3-Oxooctadecanoyl-CoA + H+ + NADH  (cytosol)
   Genes: WP_067893386.1

Genes: WP_067887672.1, WP_067890270.1, WP_067892823.1, WP_067893723.1, WP_067895037.1, WP_067896467.1, WP_067899237.1, WP_067903101.1, WP_067889712.1, WP_067897097.1, WP_067891686.1, WP_067893673.1, WP_067893719.1, WP_067894717.1, WP_067896765.1, WP_067897465.1, WP_067899861.1, WP_083981748.1, WP_067892280.1, WP_067902988.1, WP_067904570.1, WP_083980385.1, WP_067902982.1, WP_083980781.1, WP_067883745.1, WP_067887994.1, WP_067887997.1, WP_067888364.1, WP_067890491.1, WP_067893386.1, WP_067893705.1, WP_067898510.1, WP_067888616.1, WP_067893667.1, WP_067903123.1, WP_067901566.1, WP_067892285.1, WP_067893685.1, WP_067895366.1, WP_067898683.1, WP_067902971.1, WP_083980667.1

Subsystem: Membrane Lipid Metabolism